A KEGG organism pathway
Organism: Mucilaginibacter jinjuensis (Prokaryotes > Bacteria > Bacteroidota > Mucilaginibacter)
The steps and any description are KEGG's general ones. This genome's genes are matched to them by orthology.

Reactions:
* Glutaryl-CoA => Crotonoyl-CoA. Glutaryl-CoA + Electron-transferring flavoprotein <=> Crotonoyl-CoA + Reduced electron-transferring flavoprotein + CO2 (R02488, EC 1.3.8.6). Catalysed by glutaryl-CoA dehydrogenase: PQO05_13760.
* Acetoacetyl-CoA => Acetyl-CoA. 2 Acetyl-CoA <=> CoA + Acetoacetyl-CoA (R00238, EC 2.3.1.9). Catalysed by acetyl-CoA C-acetyltransferase: PQO05_12115.
* L-Lysine <=> D-Lysine (R00460, EC 5.1.1.10). Catalysed by amino-acid racemase: PQO05_20555.
* L-2-Aminoadipate 6-semialdehyde <=> L-2-Aminoadipate (R13037). Catalysed by L-aminoadipate-semialdehyde dehydrogenase: PQO05_25795.
* [Dihydrolipoyllysine-residue succinyltransferase] S-glutaryldihydrolipoyllysine => Glutaryl-CoA. Glutaryl-CoA + Enzyme N6-(dihydrolipoyl)lysine <=> CoA + [Dihydrolipoyllysine-residue succinyltransferase] S-glutaryldihydrolipoyllysine (R02571, EC 2.3.1.61). Catalysed by 2-oxoglutarate dehydrogenase E2 component (dihydrolipoamide succinyltransferase): PQO05_14580, odhB (PQO05_22130).
* Enzyme N6-(dihydrolipoyl)lysine => Enzyme N6-(lipoyl)lysine. Enzyme N6-(dihydrolipoyl)lysine + NAD+ <=> Enzyme N6-(lipoyl)lysine + NADH + H+ (R07618, EC 1.8.1.4). Catalysed by dihydrolipoyl dehydrogenase: lpdA (PQO05_12600), lpdA (PQO05_17350), lpdA (PQO05_21305).

This pathway is Lysine degradation - Mucilaginibacter jinjuensis.
KEGG pathway mjj00310
Class: Metabolism > Amino acid metabolism
